phaeogem Chordaria linearis: L-tryptophan degradation X (mammalian, via tryptamine)
Organism: Chordaria linearis
4 reactions and 36 genes.

reaction | equation | compartment | EC | gene rule | PMID
1.1.1.191-RXN: indole acetaldehyde reductase | (indol-3-yl)ethanol + NADP+ <-> H+ + NADPH + (indol-3-yl)acetaldehyde | cytosol | - | (C_linearis_contig9_16642_1) or (C_linearis_contig57_12663_1) or (C_linearis_contig9_16639_1) or (C_linearis_contig17_4075_1) or (C_linearis_contig9_16642_1 and C_linearis_contig9_16639_1) or (C_linearis_contig11_1348_1 and C_linearis_contig11_1214_1) or (C_linearis_contig64_13721_1) or (C_linearis_contig28_7058_1) or (C_linearis_contig84_16117_1) or (C_linearis_contig15_3417_1) or (C_linearis_contig52_12111_1 and C_linearis_contig52_12112_1) or (C_linearis_contig13_2270_1) or (C_linearis_contig11_1162_1) or (C_linearis_contig52_12112_1) or (C_linearis_contig28_7054_1 and C_linearis_contig28_7057_1) or (C_linearis_contig39_9703_1) or (C_linearis_contig5_11645_1) | -
RXN-10715: Indole-3-acetaldehyde:NAD+ oxidoreductase | (indol-3-yl)acetaldehyde + NAD+ + H2O -> (indol-3-yl)acetate + NADH + 2 H+ | cytosol | - | (C_linearis_contig57_12663_1) or (C_linearis_contig35_8981_1) or (C_linearis_contig44_10850_1) or (C_linearis_contig59_12849_1) or (C_linearis_contig36_9050_1) or (C_linearis_contig2_4729_1) or (C_linearis_contig52_12093_1) or (C_linearis_contig52_12093_1 and C_linearis_contig59_12849_1) or (C_linearis_contig31_8307_1) or (C_linearis_contig42_10427_1) or (C_linearis_contig22_5572_1) or (C_linearis_contig8_15653_1 and C_linearis_contig8_15674_1) or (C_linearis_contig8_15653_1) | -
AROMATIC-L-AMINO-ACID-DECARBOXYLASE-RXN: L-Tryptophan decarboxy-lyase | L-tryptophan + H+ -> tryptamine + CO2 | cytosol | - | (C_linearis_contig43_10723_1) or (C_linearis_contig13_2225_1) or (C_linearis_contig53_12326_1) or (C_linearis_contig5_11703_1) | -
RXN-1401: Tryptamine:oxygen oxidoreductase(deaminating)(flavin-containing) | tryptamine + H2O + dioxygen -> ammonium + (indol-3-yl)acetaldehyde + hydrogen peroxide | cytosol | - | (C_linearis_contig19_4452_1) or (C_linearis_contig19_4409_1) or (C_linearis_contig29_7306_1) | -